MapMan bin: RNA biosynthesis > RNA polymerase II-dependent transcription > transcription co-activation > SAGA complex > DUB histone deubiquitinating module > component SGF11
Species: Chenopodium quinoa
Database: MapMan bin assignment (MapMan store resource 546)
Identifier: 15.3.4.3.2.1
Parent bin: RNA biosynthesis > RNA polymerase II-dependent transcription > transcription co-activation > SAGA complex > DUB histone deubiquitinating module

Genes assigned to this bin (2):
- aur62002337-ra
- aur62023851-ra
